A KEGG organism pathway
Organism: Microbulbifer spongiae (Prokaryotes > Bacteria > other Gammaproteobacteria > Microbulbifer)
The steps and any description are KEGG's general ones. This genome's genes are matched to them by orthology.
Only part of this genome's gene assignments is listed here.

Reactions
  D-Glucose 1-phosphate => UDP-glucose. UTP + D-Glucose 1-phosphate <=> Diphosphate + UDP-glucose (R00289, EC 2.7.7.9). Catalysed by UTP--glucose-1-phosphate uridylyltransferase: galU (M8T91_15750).
  D-Ribulose 5-phosphate <=> D-Xylulose 5-phosphate (R01529, EC 5.1.3.1). Catalysed by ribulose-phosphate 3-epimerase: rpe (M8T91_16335).

This pathway is Pentose and glucuronate interconversions - Microbulbifer spongiae.
KEGG pathway mspn00040
Class: Metabolism > Carbohydrate metabolism
